Organism: Chryseobacterium soldanellicola. Proteins placed by automatic annotation (unreviewed entries).

Sub-pathway: L-glutamate from L-proline
Step 2 of 2: L-glutamate gamma-semialdehyde dehydrogenase (EC 1.2.1.88). Genes: SAMN05421664_2106 (A0A1H1CSQ1)
  L-glutamate 5-semialdehyde + NAD(+) + H2O = L-glutamate + NADH + 2 H(+) [RHEA:30235]

Pathway: L-proline degradation into L-glutamate (amino-acid degradation) in Chryseobacterium soldanellicola.
